Organism: Chlamydomonas reinhardtii
Source: ChlamyCyc 9.0 (computationally predicted pathway/genome database)

Reactions in order:
1. an acyl-[acyl-carrier protein] + H2O => a fatty acid + a soluble [acyl-carrier protein] + H+ (EC 3.1.2.14)
   enzyme: acyl-[acp] thioesterase, encoded by Cre04.g213761; evidence: computational

Genes (1): Cre04.g213761

The pathway described above is: acyl-[acyl-carrier protein] thioesterase pathway

Identifier: PWY-5142
Synonyms: acyl-ACP thioesterase pathway; acyl-[acp] thioesterase pathway
Pathway class: Fatty Acid and Lipid Biosynthesis
Linked pathways: a fatty acid -> long-chain fatty acid activation
Evidence: computational

Summary:
Supporting evidence for this pathway in Chlamydomonas reinhardtii: This pathway is on the list of Common Viridiplantae Pathways (CVP) generated for the COMET project, which includes pathways that are thought to be present in all or most Viridiplantae species including algae. All UPP pathways are automatically imported into databases regardless of Pathologic predictions.

Summary from MetaCyc:

Acyl-[acyl-carrier protein] thioesterases (acyl-[acp] thioesterases) terminates the process of de novo fatty acid biosynthesis by releasing free fatty acids from acyl-[acyl-carrier proteins] (see fatty acid elongation -- saturated).

In plants, fatty acid biosynthesis occurs in the plastid and thus requires plastid-localized acyl-[acp] thioesterases. The main products of acyl-[acp] thioesterase are oleate (C18:1) and to a lesser extent palmitate (C16:0) in the vegetative tissues of all plants. The released free fatty acids are re-esterified to coenzyme A in the plastid envelope and exported out of plastid.

There are two isoforms of acyl-[acp] thioesterase in plants - FatA and FatB. Substrate specificity of these isoforms determines the chain length and level of saturated fatty acids. The highest activity of FatA is with oleoyl-[acp]. FatA has very low activities towards other acyl-[acp]s when compared with oleoyl-[acp]. FatB has highest activity with palmitoyl-[acp]. It also has significant high activity with oleoyl-[acp], followed by stearoyl-[acp] and palmitoleoyl-[acp]. Kinetics studies of FatA and FatB indicate that their substrate specificities with different acyl-[acp]s come from the Kcat values, rather than from Km, as the Km values of the two isoforms with different substrates are similar, in the micromolar order. Domain swapping of FatA and FatB indicates the N-terminus of the isoforms determines their substrate specificities [PMID 12061798].

Plants that predominantly accumulate medium-chain length saturated fatty acids in their seeds have evolved specialized FatB and/or FatA thioesterases [PMID 11337402]. For example, coconut, in which laurate (12:0) is the predominant seed oil fatty acid, has a corresponding medium-chain acyl-[acp] thioesterase activity.
